One subsystem of Gut microbiome atlas model msp_0240, a genome-scale metabolic model of unclassified Oscillospiraceae (metagenomic species pangenome msp_0240): 10 reactions.
The model file names no subsystems; reactions are grouped by the subsystem or pathway that their identifiers have in BiGG, VMH, KEGG or MetaCyc, so a group may be only a fragment of its pathway.

1. 4-hydroxy-2-oxopentanoate pyruvate-lyase, EC 4.1.3.39
   Pyruvate + Acetaldehyde ⇌ 4-Hydroxy-2-oxovalerate  (cytosol)

2. Succinyl-CoA:acetyl-CoA C-acyltransferase, EC 2.3.1.16, 2.3.1.174
   CoA + 3-Oxoadipyl-CoA → Acetyl-CoA + Succinyl-CoA  (cytosol)

3. N-Benzoylglycine amidohydrolase, EC 3.5.1.32
   H2O + Hippurate ⇌ Glycine + Benzoate  (cytosol)

4. D-Phenylalanine:2-oxoglutarate aminotransferase, EC 2.6.1.21
   2-Oxoglutarate + D-Phenylalanine ⇌ Phenylpyruvate + D-Glutamate  (cytosol)

5. L-phenylalanine:NAD+ oxidoreductase (deaminating), EC 1.4.1.20
   NADH + NH3 + H+ + Phenylpyruvate → H2O + NAD + L-Phenylalanine  (cytosol)

6. L-Phenylalanine:2-oxoglutarate aminotransferase, EC 2.6.1.1, 2.6.1.1, 2.6.1.9, 2.6.1.5, 2.6.1.57, 2.6.1.58, 2.6.1.9
   2-Oxoglutarate + L-Phenylalanine ⇌ L-Glutamate + Phenylpyruvate  (cytosol)

7. Phenylpyruvate:oxygen oxidoreductase (hydroxylating,decarboxylating), EC 1.13.11.27
   O2 + Phenylpyruvate → CO2 + 2-Hydroxyphenylacetate  (cytosol)

8. Phenylpropanoate:NAD+ delta2-oxidoreductase, EC 1.3.1.31
   NADH + H+ + (E)-Cinnamate → NAD + Phenylpropanoate  (cytosol)

9. (S)-3-hydroxyacyl-CoA:NAD+ oxidoreductase, EC 1.1.1.35
   NADH + H+ + 3-Oxoadipyl-CoA → NAD + (3S)-3-Hydroxyadipyl-CoA  (cytosol)

10. (3S)-3-hydroxyacyl-CoA hydro-lyase, EC 4.2.1.17
   H2O + 5-Carboxy-2-pentenoyl-CoA → (3S)-3-Hydroxyadipyl-CoA  (cytosol)

Subsystem: Phenylalanine metabolism